Amino acid metabolism > biosynthesis > shikimate family > phenylalanine and tyrosine > prephenate aminotransferase (PPA-AT)
Gossypium hirsutum, MapMan bin assignment (PLAZA 5.0)

Identifier: 4.1.5.2.2
Parent bin: Amino acid metabolism > biosynthesis > shikimate family > phenylalanine and tyrosine

Genes assigned to this bin (4):
- Gohir.A11G199633
- Gohir.A13G028200
- Gohir.D11G224500
- Gohir.D13G027000
